Pathway: Pyruvate metabolism - Numenius arquata (Eurasian curlew)
KEGG pathway narq00620
Organism: Numenius arquata (Eurasian curlew) (Eukaryotes > Animals > Birds > other Neoaves)
The steps and any description are KEGG's general ones. This genome's genes are matched to them by orthology.
Only part of this genome's gene assignments is listed here.
Class: Metabolism > Carbohydrate metabolism

Pyruvate oxidation, pyruvate => acetyl-CoA (module M00307, complete in this genome):
1) Pyruvate + Thiamin diphosphate => 2-(alpha-Hydroxyethyl)thiamine diphosphate. Pyruvate + Thiamin diphosphate <=> 2-(alpha-Hydroxyethyl)thiamine diphosphate + CO2 (R00014, EC 1.2.4.1). Catalysed by pyruvate dehydrogenase E1 component subunit alpha: PDHA1 (141467221); pyruvate dehydrogenase E1 component subunit beta: PDHB (141467043).
2) 2-(alpha-Hydroxyethyl)thiamine diphosphate + Enzyme N6-(lipoyl)lysine <=> [Dihydrolipoyllysine-residue acetyltransferase] S-acetyldihydrolipoyllysine + Thiamin diphosphate (R03270, EC 1.2.4.1). Catalysed by pyruvate dehydrogenase E1 component subunit alpha: PDHA1; pyruvate dehydrogenase E1 component subunit beta: PDHB.
3) [Dihydrolipoyllysine-residue acetyltransferase] S-acetyldihydrolipoyllysine <=> Acetyl-CoA + Enzyme N6-(dihydrolipoyl)lysine. Acetyl-CoA + Enzyme N6-(dihydrolipoyl)lysine <=> CoA + [Dihydrolipoyllysine-residue acetyltransferase] S-acetyldihydrolipoyllysine (R02569, EC 2.3.1.12). Catalysed by pyruvate dehydrogenase E2 component (dihydrolipoyllysine-residue acetyltransferase): DLAT (141474459).
* Alternative to steps 1-3: Pyruvate => Acetyl-CoA. Pyruvate + CoA + NAD+ <=> Acetyl-CoA + CO2 + NADH + H+ (R00209, EC 1.2.1.104). Catalysed by pyruvate dehydrogenase E1 component subunit alpha: PDHA1; pyruvate dehydrogenase E1 component subunit beta: PDHB; dihydrolipoyl dehydrogenase: DLD (141462646); pyruvate dehydrogenase E2 component (dihydrolipoyllysine-residue acetyltransferase): DLAT.
4) Enzyme N6-(dihydrolipoyl)lysine <=> Enzyme N6-(lipoyl)lysine. Enzyme N6-(dihydrolipoyl)lysine + NAD+ <=> Enzyme N6-(lipoyl)lysine + NADH + H+ (R07618, EC 1.8.1.4). Catalysed by dihydrolipoyl dehydrogenase: DLD.

Further reactions:
* Oxaloacetate <=> (S)-Malate. (S)-Malate + NAD+ <=> Oxaloacetate + NADH + H+ (R00342, EC 1.1.1.37). Catalysed by malate dehydrogenase: MDH1 (141466338); malate dehydrogenase: MDH2 (141473139).
* Phosphoenolpyruvate => Pyruvate. ATP + Pyruvate <=> ADP + Phosphoenolpyruvate (R00200, EC 2.7.1.40). Catalysed by pyruvate kinase: PKM (141469971).
* Acetyl phosphate => Acetate. Acetyl phosphate + H2O <=> Acetate + Orthophosphate (R00317, EC 3.6.1.7). Catalysed by acylphosphatase: ACYP1 (141466254), ACYP2 (141477710).
* Acetyl-CoA => Acetate. Acetyl-CoA + H2O <=> CoA + Acetate (R00227, EC 3.1.2.1). Catalysed by acetyl-CoA hydrolase: ACOT12 (141477189).
* Acetate <=> Acetyl adenylate. ATP + Acetate <=> Diphosphate + Acetyl adenylate (R00316, EC 6.2.1.1). Catalysed by acetyl-CoA synthetase: 141466078, ACSS2 (141471259), ACSS1 (141477057).
* Acetyl adenylate <=> Acetyl-CoA. Acetyl adenylate + CoA <=> AMP + Acetyl-CoA (R00236, EC 6.2.1.1). Catalysed by acetyl-CoA synthetase: 141466078, ACSS2, ACSS1.
* Acetyl-CoA => Acetoacetyl-CoA. 2 Acetyl-CoA <=> CoA + Acetoacetyl-CoA (R00238, EC 2.3.1.9). Catalysed by acetyl-CoA C-acetyltransferase: ACAT2 (141462445), ACAT1 (141471953).
* Pyruvate => Oxaloacetate. ATP + Pyruvate + HCO3- <=> ADP + Orthophosphate + Oxaloacetate (R00344, EC 6.4.1.1). Catalysed by pyruvate carboxylase: PC (141478796).
* Acetyl-CoA => Malonyl-CoA. ATP + Acetyl-CoA + HCO3- <=> ADP + Orthophosphate + Malonyl-CoA (R00742, EC 6.4.1.2). Catalysed by acetyl-CoA carboxylase / biotin carboxylase 2: ACACB (141472710); acetyl-CoA carboxylase / biotin carboxylase 1: ACACA (141473127).
* Phosphoenolpyruvate => Pyruvate. Nucleoside triphosphate + Pyruvate <=> NDP + Phosphoenolpyruvate (R02320, EC 2.7.1.40). Catalysed by pyruvate kinase: PKM.
* Oxaloacetate <=> Phosphoenolpyruvate. GTP + Oxaloacetate <=> GDP + Phosphoenolpyruvate + CO2 (R00431, EC 4.1.1.32). Catalysed by phosphoenolpyruvate carboxykinase (GTP): PCK1 (141470962).
* Oxaloacetate <=> Phosphoenolpyruvate. ITP + Oxaloacetate <=> IDP + Phosphoenolpyruvate + CO2 (R00726, EC 4.1.1.32). Catalysed by phosphoenolpyruvate carboxykinase (GTP): PCK1.
* (S)-Malate <=> Fumarate. (S)-Malate <=> Fumarate + H2O (R01082, EC 4.2.1.2). Catalysed by fumarate hydratase, class II: FH (141463755).
* (S)-Lactate <=> Pyruvate. (S)-Lactate + NAD+ <=> Pyruvate + NADH + H+ (R00703, EC 1.1.1.27). Catalysed by L-lactate dehydrogenase: 141465558.
* Ethanol <=> Acetaldehyde. Ethanol + NADP+ <=> Acetaldehyde + NADPH + H+ (R00746, EC 1.1.1.2). Catalysed by alcohol dehydrogenase (NADP+): AKR1A1 (141467928).
* Acetaldehyde <=> Acetate. Acetaldehyde + NAD+ + H2O <=> Acetate + NADH + H+ (R00710, EC 1.2.1.3). Catalysed by aldehyde dehydrogenase family 9 member A1: ALDH9A1 (141467188); aldehyde dehydrogenase family 7 member A1: ALDH7A1 (141476891).
* Ethanol <=> Acetaldehyde. Ethanol + NAD+ <=> Acetaldehyde + NADH + H+ (R00754, EC 1.1.1.1). Catalysed by S-(hydroxymethyl)glutathione dehydrogenase / alcohol dehydrogenase: 141464876.
* (R)-S-Lactoylglutathione => (R)-Lactate. (R)-S-Lactoylglutathione + H2O <=> Glutathione + (R)-Lactate (R01736, EC 3.1.2.6). Catalysed by hydroxyacylglutathione hydrolase: 141472057.
* (R)-Lactaldehyde <=> Methylglyoxal. (R)-Lactaldehyde + NAD+ <=> Methylglyoxal + NADH + H+ (R02527, EC 1.1.1.79). Catalysed by glyoxylate/hydroxypyruvate reductase: GRHPR (141477088).
* (R)-S-Lactoylglutathione <=> Methylglyoxal. (R)-S-Lactoylglutathione <=> Glutathione + Methylglyoxal (R02530, EC 4.4.1.5). Catalysed by lactoylglutathione lyase: GLO1 (141479043).

Modules complete in this genome:
* Pyruvate oxidation, pyruvate => acetyl-CoA (M00307)
